Pathway: Bacterial secretion system - Epidermidibacterium keratini
KEGG pathway eke03070
Organism: Epidermidibacterium keratini (Prokaryotes > Bacteria > Actinomycetota > Epidermidibacterium)
Derived from the reference map by orthology, which does not show that the pathway is active here.
Class: Environmental Information Processing > Membrane transport

Gram-negative bacteria secrete a wide range of proteins whose functions include biogenesis of organelles, such as pilli and flagella, nutrient acquisition, virulence, and efflux of drugs and other toxins. Six distinct secretion systems have been shown to mediate protein export through the inner and outer membranes of Gram-negative bacteria. These pathways are highly conserved throughout the Gram-negative bacterial species. In Gram-positive bacteria, secreted proteins are commonly translocated across the single membrane by the Sec pathway or the two-arginine (Tat) pathway.

Genes
* secD (EK0264_01265): protein translocase subunit SecD [K03072]
* secF (EK0264_01260): protein translocase subunit SecF [K03074]
* secE (EK0264_05115): preprotein translocase subunit SecE [K03073]
* secG (EK0264_18870): preprotein translocase subunit SecG [K03075]
* secY (EK0264_14435): preprotein translocase subunit SecY [K03076]
* yajC (EK0264_01270): preprotein translocase subunit YajC [K03210]
* yidC (EK0264_09445): membrane protein insertase YidC [K03217]
* secA2 (EK0264_03445): accessory Sec system translocase SecA2 [K03070; EC 7.4.2.8]
* secA (EK0264_15550): preprotein translocase subunit SecA [K03070; EC 7.4.2.8]
* ftsY (EK0264_17105): signal recognition particle-docking protein FtsY [K03110]
* EK0264_17135: signal recognition particle protein [K03106; EC 3.6.5.4]
* tatA (EK0264_18400): Sec-independent protein translocase subunit TatA [K03116]
* EK0264_04555: translocase [K03117]
* tatC (EK0264_18395): twin-arginine translocase subunit TatC [K03118]
* EK0264_06685: TraM recognition domain-containing protein [K03205; EC 7.4.2.8]
